One subsystem of AGORA2 Brachyspira pilosicoli WesB, a genome-scale metabolic model of Brachyspira pilosicoli WesB, version 2.01: 12 reactions and 15 genes.

1. 3-deoxy-D-arabino-heptulosonate 7-phosphate synthetase, EC 4.1.2.15
   D-Erythrose 4-phosphate + H2O + Phosphoenolpyruvate -> 2-Dehydro-3-deoxy-D-arabino-heptonate 7-phosphate + phosphate  (cytosol)
   Genes: unknown genes and (WESB_RS01965 or WESB_RS10735)

2. 3-dehydroquinate synthase, EC 4.2.3.4
   2-Dehydro-3-deoxy-D-arabino-heptonate 7-phosphate -> 3-Dehydroquinate + phosphate  (cytosol)
   Genes: WESB_RS02220 or WP_014932391.1

3. 3-dehydroquinate dehydratase, irreversible, EC 4.2.1.10
   3-Dehydroquinate -> 3-Dehydroshikimate + H2O  (cytosol)
   Genes: WESB_RS00920

4. shikimate dehydrogenase, EC 1.1.1.25
   3-Dehydroshikimate + H+ + NADPH <-> NADP+ + Shikimate  (cytosol)
   Genes: WESB_RS00925 or WP_014932177.1

5. shikimate kinase, EC 2.7.1.71
   ATP + Shikimate -> ADP + H+ + Shikimate 5-phosphate  (cytosol)
   Genes: 1161918.5.1931_1.peg

6. 3-phosphoshikimate 1-carboxyvinyltransferase, EC 2.5.1.19
   Phosphoenolpyruvate + Shikimate 5-phosphate <-> 5-O-(1-Carboxyvinyl)-3-phosphoshikimate + phosphate  (cytosol)
   Genes: 1161918.5.560.peg

7. chorismate synthase, EC 4.2.3.5
   5-O-(1-Carboxyvinyl)-3-phosphoshikimate -> chorismate + phosphate  (cytosol)
   Genes: 1161918.5.2495_9.peg

8. chorismate mutase, EC 5.4.99.5
   chorismate -> Prephenate  (cytosol)
   Genes: 1161918.5.1932_10_13.peg

9. L-arogenate aminotransferase
   L-Arogenate + 2-Oxoglutarate <-> L-glutamate + Prephenate  (cytosol)
   Genes: WP_013244594.1

10. Phenylalanine Transaminase, EC 2.6.1.1, 2.6.1.42, 2.6.1.5, 2.6.1.57, 2.6.1.58, 2.6.1.9
   2-Oxoglutarate + L-phenylalanine <-> L-glutamate + keto-phenylpyruvate  (cytosol)
   Genes: 1161918.5.1243_21.peg or 1161918.5.1386_20.peg or 1161918.5.386_21.peg

11. L-arogenate:2-oxoglutarate aminotransferase, EC 2.6.1.57
   L-Arogenate + Oxaloacetate <-> L-aspartate + Prephenate  (cytosol)
   Genes: 1161918.5.1243_21.peg or 1161918.5.1386_20.peg or 1161918.5.386_21.peg

12. prephenate dehydratase, EC 4.2.1.51
   H+ + Prephenate -> CO2 + H2O + keto-phenylpyruvate  (cytosol)
   Genes: 1161918.5.1932_10_13.peg

Subsystem: Phenylalanine metabolism